One carbon pool by folate - Klebsiella oxytoca KONIH1
KEGG pathway kok00670
Organism: Klebsiella oxytoca KONIH1 (Prokaryotes > Bacteria > Enterobacteria > Klebsiella)
The steps and any description are KEGG's general ones. This genome's genes are matched to them by orthology.
Class: Metabolism > Metabolism of cofactors and vitamins

C1-unit interconversion, prokaryotes (module M00140, partly present):
Step 1: Tetrahydrofolate <=> 5,10-Methylenetetrahydrofolate. 5,10-Methylenetetrahydrofolate + Glycine + H2O <=> Tetrahydrofolate + L-Serine (R00945, EC 2.1.2.1). Catalysed by glycine hydroxymethyltransferase: KONIH1_21665.
Step 2: 5,10-Methylenetetrahydrofolate <=> 5,10-Methenyltetrahydrofolate. 5,10-Methylenetetrahydrofolate + NADP+ <=> 5,10-Methenyltetrahydrofolate + NADPH (R01220, EC 1.5.1.5). Catalysed by methylenetetrahydrofolate dehydrogenase (NADP+) / methenyltetrahydrofolate cyclohydrolase: KONIH1_07165.
Step 3: 5,10-Methenyltetrahydrofolate <=> 10-Formyltetrahydrofolate. 5,10-Methenyltetrahydrofolate + H2O <=> 10-Formyltetrahydrofolate + H+ (R01655, EC 3.5.4.9). Catalysed by methylenetetrahydrofolate dehydrogenase (NADP+) / methenyltetrahydrofolate cyclohydrolase: KONIH1_07165.
Step 4: 10-Formyltetrahydrofolate <=> Tetrahydrofolate. Reaction R00943. No gene is listed for this step.

Further reactions:
- 5-Methyltetrahydrofolate <=> Tetrahydrofolate. 5-Methyltetrahydrofolate + L-Homocysteine <=> Tetrahydrofolate + L-Methionine (R00946, EC 2.1.1.13). Catalysed by 5-methyltetrahydrofolate--homocysteine methyltransferase: metH (KONIH1_01605).
- Tetrahydrofolate <=> 5,10-Methylenetetrahydrofolate. [Protein]-S8-aminomethyldihydrolipoyllysine + Tetrahydrofolate <=> Dihydrolipoylprotein + 5,10-Methylenetetrahydrofolate + Ammonia (R04125, EC 2.1.2.10). Catalysed by glycine cleavage system T protein (aminomethyltransferase): gcvT (KONIH1_24825).
- 5,10-Methylenetetrahydrofolate <=> Dihydrofolate. dUMP + 5,10-Methylenetetrahydrofolate <=> Dihydrofolate + dTMP (R02101, EC 2.1.1.45). Catalysed by thymidylate synthase: KONIH1_24050.
- Dihydrofolate <=> Tetrahydrofolate. Tetrahydrofolate + NAD+ <=> Dihydrofolate + NADH + H+ (R00936, EC 1.5.1.3). Catalysed by dihydrofolate reductase: folA (KONIH1_04415); dihydromonapterin reductase / dihydrofolate reductase: KONIH1_15890; dihydrofolate reductase (trimethoprim resistance protein): KONIH1_31170.
- Dihydrofolate <=> Tetrahydrofolate. Tetrahydrofolate + NADP+ <=> Dihydrofolate + NADPH + H+ (R00939, EC 1.5.1.3). Catalysed by dihydrofolate reductase: folA; dihydromonapterin reductase / dihydrofolate reductase: KONIH1_15890; dihydrofolate reductase (trimethoprim resistance protein): KONIH1_31170.
- 5,10-Methylenetetrahydrofolate => 5-Methyltetrahydrofolate. 5-Methyltetrahydrofolate + NAD+ <=> 5,10-Methylenetetrahydrofolate + NADH + H+ (R07168, EC 1.5.1.54). Catalysed by methylenetetrahydrofolate reductase (NADH): metF (KONIH1_00740).
- 5,10-Methenyltetrahydrofolate => Folinic acid. Folinic acid <=> 5,10-Methenyltetrahydrofolate + H2O (R02300, EC 2.1.2.10). Catalysed by glycine cleavage system T protein (aminomethyltransferase): gcvT.
- Folinic acid => 5,10-Methenyltetrahydrofolate. ATP + Folinic acid + H+ <=> ADP + Orthophosphate + 5,10-Methenyltetrahydrofolate (R02301, EC 6.3.3.2). Catalysed by 5-formyltetrahydrofolate cyclo-ligase: KONIH1_24855.
- 5,10-Methenyltetrahydrofolate => Tetrahydrofolate. 5'-Phosphoribosylglycinamide + 5,10-Methenyltetrahydrofolate + H2O <=> 5'-Phosphoribosyl-N-formylglycinamide + Tetrahydrofolate (R04326, EC 2.1.2.2). Catalysed by phosphoribosylglycinamide formyltransferase 1: purN (KONIH1_21400).
- 10-Formyltetrahydrofolate => Tetrahydrofolate. 10-Formyltetrahydrofolate + H2O <=> Formate + Tetrahydrofolate (R00944, EC 3.5.1.10). Catalysed by formyltetrahydrofolate deformylase: KONIH1_17100.
- 10-Formyltetrahydrofolate => Tetrahydrofolate. L-Methionyl-tRNA + 10-Formyltetrahydrofolate <=> Tetrahydrofolate + N-Formylmethionyl-tRNA (R03940, EC 2.1.2.9). Catalysed by methionyl-tRNA formyltransferase: fmt (KONIH1_26730).
- 10-Formyltetrahydrofolate <=> Tetrahydrofolate. 10-Formyltetrahydrofolate + 5'-Phosphoribosylglycinamide <=> Tetrahydrofolate + 5'-Phosphoribosyl-N-formylglycinamide (R04325, EC 2.1.2.2). Catalysed by phosphoribosylglycinamide formyltransferase 1: purN.
- 10-Formyltetrahydrofolate <=> Tetrahydrofolate. 10-Formyltetrahydrofolate + 1-(5'-Phosphoribosyl)-5-amino-4-imidazolecarboxamide <=> Tetrahydrofolate + 1-(5'-Phosphoribosyl)-5-formamido-4-imidazolecarboxamide (R04560, EC 2.1.2.3). Catalysed by phosphoribosylaminoimidazolecarboxamide formyltransferase / IMP cyclohydrolase: purH (KONIH1_01545).
- Folate => Tetrahydrofolate. Tetrahydrofolate + 2 NAD+ <=> Folate + 2 NADH + 2 H+ (R00937, EC 1.5.1.3). Catalysed by dihydrofolate reductase: folA; dihydrofolate reductase (trimethoprim resistance protein): KONIH1_31170.
- Folate => Tetrahydrofolate. Tetrahydrofolate + 2 NADP+ <=> Folate + 2 NADPH + 2 H+ (R00940, EC 1.5.1.3). Catalysed by dihydrofolate reductase: folA; dihydrofolate reductase (trimethoprim resistance protein): KONIH1_31170.
- Folate <=> Dihydrofolate. Dihydrofolate + NAD+ <=> Folate + NADH + H+ (R02235, EC 1.5.1.3). Catalysed by dihydrofolate reductase: folA; dihydrofolate reductase (trimethoprim resistance protein): KONIH1_31170.
- Folate <=> Dihydrofolate. Dihydrofolate + NADP+ <=> Folate + NADPH + H+ (R02236, EC 1.5.1.3). Catalysed by dihydrofolate reductase: folA; dihydrofolate reductase (trimethoprim resistance protein): KONIH1_31170.

Modules complete in this genome:
- Tetrahydrofolate biosynthesis, GTP => THF (M00126)
- Methionine degradation (M00035)
- Cysteine biosynthesis, homocysteine + serine => cysteine (M00338)
- Betaine biosynthesis, choline => betaine (M00555)
- Glycine cleavage system (M00621)
